# RNA polymerase - Marinomonas mediterranea
KEGG pathway mme03020
Organism: Marinomonas mediterranea (Prokaryotes > Bacteria > other Gammaproteobacteria > Marinomonas)
Projected from a reference pathway through KEGG orthologs, so not all of it need apply to this organism.
Only part of this genome's gene assignments is listed here.
Class: Genetic Information Processing > Transcription

Genes:
  Marme_0231: DNA-directed RNA polymerase subunit beta [K03043; EC 2.7.7.6]
